A KEGG organism pathway
Organism: Acetivibrio thermocellus ATCC 27405 (Prokaryotes > Bacteria > Clostridia > Acetivibrio)
Projected from a reference pathway through KEGG orthologs, so not all of it need apply to this organism.

[Genes]
Cthe_0904: protein-export membrane protein SecD [K03072]
Cthe_0903: protein-export membrane protein SecF [K03074]
Cthe_2718: preprotein translocase, SecE subunit [K03073]
Cthe_0144: preprotein translocase, SecG subunit [K03075]
Cthe_2923: preprotein translocase, SecY subunit [K03076]
Cthe_0957: preprotein translocase, YajC subunit [K03210]
Cthe_2367: membrane protein insertase, YidC/Oxa1 family [K03217]
Cthe_1385: preprotein translocase, SecA subunit [K03070; EC 7.4.2.8]
Cthe_0926: signal recognition particle-docking protein FtsY [K03110]
Cthe_0770: signal recognition particle protein [K03106; EC 3.6.5.4]

This pathway is Bacterial secretion system - Acetivibrio thermocellus ATCC 27405.
KEGG pathway cth03070
Class: Environmental Information Processing > Membrane transport
